# Cyanoamino acid metabolism - Streptococcus sp. NPS 308
KEGG pathway strn00460
Organism: Streptococcus sp. NPS 308 (Prokaryotes > Bacteria > Bacilli > Streptococcus)
Derived from the reference map by orthology, which does not show that the pathway is active here.
Class: Metabolism > Metabolism of other amino acids

Reactions
  L-Aspartate => L-Asparagine. ATP + L-Aspartate + Ammonia <=> AMP + Diphosphate + L-Asparagine (R00483, EC 6.3.1.1). Catalysed by aspartate--ammonia ligase: asnA (SNAG_0324).
  L-Asparagine => L-Aspartate. L-Asparagine + H2O <=> L-Aspartate + Ammonia (R00485, EC 3.5.1.1). Catalysed by L-asparaginase: ansB (SNAG_0300).
  Glycine <=> L-Serine. 5,10-Methylenetetrahydrofolate + Glycine + H2O <=> Tetrahydrofolate + L-Serine (R00945, EC 2.1.2.1). Catalysed by glycine hydroxymethyltransferase: glyA (SNAG_1054).

Compounds on the reference map, across all species
Ammonia; Glycine; L-Aspartate; L-Serine; L-Phenylalanine; L-Tyrosine; L-Cysteine; L-Asparagine; L-Valine; Glutamate; L-Isoleucine; Formamide; Mandelonitrile; Prunasin; Hydrogen cyanide; Alanine; Linamarin; 3-Cyano-L-alanine; Acetone cyanohydrin; N-Hydroxy-L-tyrosine; (E)-2-Methylpropanal oxime; (S)-4-Hydroxymandelonitrile; (E)-4-Hydroxyphenylacetaldoxime; Dhurrin; 3-Aminopropiononitrile; gamma-Glutamyl-beta-cyanoalanine; alpha-Aminopropiononitrile; gamma-Amino-gamma-cyanobutanoate; gamma-Glutamyl-beta-aminopropiononitrile; Amygdalin; Lotaustralin; N,N-Dihydroxy-L-tyrosine; Phenylacetonitrile; (Z)-Phenylacetaldehyde oxime; (2R)-2-Hydroxy-2-methylbutanenitrile; (E)-2-Methylbutanal oxime; N-Hydroxy-L-phenylalanine; (E)-Phenylacetaldoxime; N,N-Dihydroxy-L-phenylalanine; N-Hydroxy-L-isoleucine; N,N-Dihydroxy-L-isoleucine; (Z)-2-Methylbutanal oxime; N-Hydroxy-L-valine; N,N-Dihydroxy-L-valine; (Z)-2-Methylpropanal oxime

Related pathways
  Alanine, aspartate and glutamate metabolism; Glycine, serine and threonine metabolism; Cysteine and methionine metabolism; Valine, leucine and isoleucine biosynthesis; Selenocompound metabolism; D-Amino acid metabolism; Glutathione metabolism; Nitrogen metabolism
